# Q0DMT9
Organism: Oryza sativa Japonica Group

Ligands in cell-cell communication lists:
1. Os07g0599500: listed by PlantPhoneDB; from orthologs
2. Os07g0599600: listed by PlantPhoneDB; from orthologs